# Mycolic acid biosynthesis - Selenomonas sp. oral taxon 920
KEGG pathway selt00074
Organism: Selenomonas sp. oral taxon 920 (Prokaryotes > Bacteria > other Bacillota > Selenomonas)
Genes are placed on KEGG's reference pathway by orthology. The organism may not use every step.
Class: Metabolism > Lipid metabolism

Mycolic acids are alpha-alkyl, beta-hydroxy long-chain fatty acids, which are essential components of the cell walls of mycobacteria and related bacteria such as Nocardia and Rhodococcus. The structures of mycolic acids are composed of a meromycolic chain and an alpha-branch. Functional groups and carbon chain lengths vary depending on the genus, species and strain levels of bacteria. Corynebacteria also synthesize mycolic acids, called corynomycolic acids, which are shorter and less modified than mycobacterial mycolic acids. In mycobacteria, the biosynthetic pathway starts with de novo synthesis and elongation of fatty acids by FAS I and FAS II, respectively. FAS II products undergo further elongation, desaturation and modification to produce meromycolic acids, while carboxylation of very-long-chain acyl-CoA further elongated by FAS I yields carboxyacyl-CoA (alpha-branch). Mycolic beta-ketoester formed by condensation of the activated meromycolic chain and the carboxylated acyl chain, upon reduction, leads to the mature mycolate, TMM (trehalose monomycolate). Mycolyltransferase (Ag85) then catalyzes the transfer of a mycolate from TMM to the cell wall arabinogalactan and to other TMMs to form mAGP and TDM (trehalose dimycolate), respectively.

[Reactions]
* Malonyl-CoA + Acyl-carrier protein => Malonyl-[acyl-carrier protein]. Malonyl-CoA + Acyl-carrier protein <=> CoA + Malonyl-[acyl-carrier protein] (R01626, EC 2.3.1.39). Catalysed by [acyl-carrier-protein] S-malonyltransferase: BCS37_06840.
* Apo-[acyl-carrier protein] => Acyl-carrier protein. CoA + Apo-[acyl-carrier protein] <=> Adenosine 3',5'-bisphosphate + Acyl-carrier protein (R01625, EC 2.7.8.7). Catalysed by holo-[acyl-carrier protein] synthase: BCS37_08695.

[Compounds on the reference map, across all species]
Acetyl-CoA; D-Glucose; Malonyl-CoA; Acyl-carrier protein; alpha,alpha-Trehalose; Malonyl-[acyl-carrier protein]; Long-chain acyl-CoA; Apo-[acyl-carrier protein]; Long-chain acyl-[acyl-carrier protein]; Very-long-chain acyl-CoA; Glucose monomycolate; Very-long-chain alpha-carboxyacyl-CoA; Long-chain 3-oxoacyl-[acyl-carrier protein]; Long-chain (3R)-3-hydroxyacyl-[acyl-carrier protein]; Long-chain trans-2-enoyl-[acyl-carrier protein]; Very-long-chain acyl-[acyl-carrier protein]; Very-long-chain 3-oxoacyl-[acyl-carrier protein]; Very-long-chain (3R)-3-hydroxyacyl-[acyl-carrier protein]; Very-long-chain trans-2-enoyl-[acyl-carrier protein]; Ultra-long-chain mono-unsaturated acyl-[acyl-carrier protein]; Ultra-long-chain mono-unsaturated 3-oxo-fatty acyl-[acyl-carrier protein]; Ultra-long-chain mono-unsaturated (3R)-3-hydroxyacyl-[acyl-carrier protein]; Ultra-long-chain mono-unsaturated trans-2-enoyl-[acyl-carrier protein]; Ultra-long-chain di-unsaturated acyl-[acyl-carrier protein]; Ultra-long-chain di-unsaturated 3-oxo-fatty acyl-[acyl-carrier protein]; Ultra-long-chain di-unsaturated (3R)-3-hydroxyacyl-[acyl-carrier protein]; Ultra-long-chain di-unsaturated trans-2-enoyl-[acyl-carrier protein]; Meromycolic acid; Meromycoloyl-[acp Pks13]; Trehalose mycolic-beta-ketoester; Trehalose monomycolate; Trehalose dimycolate; Mycolic acid; mAGP

[Related pathways]
* Fatty acid biosynthesis; Starch and sucrose metabolism
